Oxidative phosphorylation in Geobacillus thermopakistaniensis

Class: Energy metabolism. Proteins placed by automatic annotation (unreviewed entries).

Member: cytochrome-c oxidase (EC 7.1.1.9). Genes: T260_10615 (A0A7U9P5V0)
  4 Fe(II)-[cytochrome c] + O2 + 8 H(+)(in) = 4 Fe(III)-[cytochrome c] + 2 H2O + 4 H(+)(out) [RHEA:11436]
Member: cytochrome-c oxidase (EC 7.1.1.9). Genes: T260_00735 (A0A7U9JE99)
  4 Fe(II)-[cytochrome c] + O2 + 8 H(+)(in) = 4 Fe(III)-[cytochrome c] + 2 H2O + 4 H(+)(out) [RHEA:11436]
  2 a quinol + O2 = 2 a quinone + 2 H2O [RHEA:55376]
